Organism: Aegilops tauschii
Source: MapMan bin assignment (PLAZA 5.0)

Genes assigned to this bin (1):
- AET3Gv20687100

MapMan bin: Secondary metabolism > phenolics > flavonoid biosynthesis > polyketide/acetate pathway > enoyl-CoA hydratase (ECH)
Identifier: 9.2.2.1.1
Parent bin: Secondary metabolism > phenolics > flavonoid biosynthesis > polyketide/acetate pathway
